Organism: Lonicera japonica
Source: MapMan bin assignment (PLAZA 5.0)

Aureusidin synthase (9):
Lj1A810T58, Lj1A811T44, Lj1P1209T19, Lj1P794T20, Lj1P810T16, Lj1P811T7, Lj2P285T40, Lj8C142T1, Lj8P142T39

MapMan bin: Secondary metabolism > phenolics > flavonoid biosynthesis > aurones
Identifier: 9.2.2.8
Parent bin: Secondary metabolism > phenolics > flavonoid biosynthesis
Child terms with annotated genes: Secondary metabolism > phenolics > flavonoid biosynthesis > aurones > aureusidin synthase (9)
